Clusters of the STRING functional association network
Organism: Cryptococcus deneoformans JEC21
Each line gives the genes, then the name.

CNF02085, SDHF3_CRYNJ, Q5K7A1_CRYNJ, Q5K7F5_CRYNJ, Q5K7L4_CRYNJ, Q5K7U4_CRYNJ, Q5K860_CRYNJ, Q5K875_CRYNJ, Q5K886_CRYNJ, Q5K928_CRYNJ, Q5K984_CRYNJ, Q5K996_CRYNJ, Q5K9T2_CRYNJ, Q5K9X4_CRYNJ, Q5KA08_CRYNJ, Q5KA87_CRYNJ, Q5KAC4_CRYNJ, Q5KAT7_CRYNJ, Q5KBE7_CRYNJ, Q5KBM4_CRYNJ, Q5KC55_CRYNJ, Q5KCG9_CRYNJ, Q5KCT6_CRYNJ, Q5KDE8_CRYNJ, Q5KDY2_CRYNJ, Q5KEI1_CRYNJ, Q5KER3_CRYNJ, Q5KES6_CRYNJ, Q5KFK1_CRYNJ, Q5KFK2_CRYNJ, Q5KFM8_CRYNJ, Q5KG03_CRYNJ, Q5KGM1_CRYNJ, Q5KGS0_CRYNJ, Q5KGY8_CRYNJ, Q5KH82_CRYNJ, Q5KHJ7_CRYNJ, Q5KHX6_CRYNJ, Q5KI02_CRYNJ, Q5KKL5_CRYNJ, Q5KKS6_CRYNJ, Q5KKU1_CRYNJ, Q5KL11_CRYNJ, Q5KL95_CRYNJ, Q5KN93_CRYNJ, Q5KNP3_CRYNJ, Q5KNU9_CRYNJ, Q5KNV0_CRYNJ, Q5KPG5_CRYNJ, Q5KQ74_CRYNJ -> Gluconeogenesis, and Complex 1 LYR protein domain
Q5K7A1_CRYNJ, Q5K7F5_CRYNJ, Q5K7L4_CRYNJ, Q5K860_CRYNJ, Q5K875_CRYNJ, Q5K886_CRYNJ, Q5K928_CRYNJ, Q5K984_CRYNJ, Q5K9T2_CRYNJ, Q5K9X4_CRYNJ, Q5KA08_CRYNJ, Q5KA87_CRYNJ, Q5KBE7_CRYNJ, Q5KBM4_CRYNJ, Q5KC55_CRYNJ, Q5KCG9_CRYNJ, Q5KDE8_CRYNJ, Q5KDY2_CRYNJ, Q5KEI1_CRYNJ, Q5KER3_CRYNJ, Q5KFK1_CRYNJ, Q5KFK2_CRYNJ, Q5KFM8_CRYNJ, Q5KG03_CRYNJ, Q5KGY8_CRYNJ, Q5KH82_CRYNJ, Q5KHJ7_CRYNJ, Q5KHX6_CRYNJ, Q5KI02_CRYNJ, Q5KKL5_CRYNJ, Q5KKS6_CRYNJ, Q5KKU1_CRYNJ, Q5KL95_CRYNJ, Q5KN93_CRYNJ, Q5KNU9_CRYNJ, Q5KNV0_CRYNJ, Q5KPG5_CRYNJ, Q5KQ74_CRYNJ -> Gluconeogenesis
CNH01875, CNH01775, CNN01755, ARP6, YAF9, EPL1, INO80, SWR1, EAF3, SWC4, EAF1, ESA1, RAD5, RVB1, RVB2, Q5K6Z9_CRYNJ, Q5K7A8_CRYNJ, Q5K8A0_CRYNJ, Q5K8E7_CRYNJ, Q5K8L9_CRYNJ, Q5K960_CRYNJ, Q5K9I3_CRYNJ, Q5K9N1_CRYNJ, Q5KAH9_CRYNJ, Q5KAW3_CRYNJ, Q5KB82_CRYNJ, Q5KBH3_CRYNJ, Q5KCD2_CRYNJ, Q5KCR8_CRYNJ, Q5KCT1_CRYNJ, Q5KCX1_CRYNJ, Q5KDX1_CRYNJ, Q5KE30_CRYNJ, Q5KEH4_CRYNJ, Q5KEK1_CRYNJ, Q5KFB7_CRYNJ, Q5KG60_CRYNJ, Q5KGB6_CRYNJ, Q5KHL2_CRYNJ, Q5KHQ0_CRYNJ, Q5KHQ7_CRYNJ, Q5KI50_CRYNJ, Q5KIM0_CRYNJ, Q5KIW9_CRYNJ, Q5KJH7_CRYNJ, Q5KKQ5_CRYNJ, Q5KKX0_CRYNJ, Q5KL97_CRYNJ, Q5KLG9_CRYNJ, Q5KM84_CRYNJ, Q5KMC1_CRYNJ, Q5KMN8_CRYNJ, Q5KNR8_CRYNJ, Q5KPJ2_CRYNJ, Q5KPT0_CRYNJ -> Mixed, incl. SWI/SNF superfamily-type complex, and SNF2, N-terminal
Q5K7A1_CRYNJ, Q5K7F5_CRYNJ, Q5K7L4_CRYNJ, Q5K860_CRYNJ, Q5K875_CRYNJ, Q5K886_CRYNJ, Q5K928_CRYNJ, Q5K9T2_CRYNJ, Q5K9X4_CRYNJ, Q5KA08_CRYNJ, Q5KA87_CRYNJ, Q5KBE7_CRYNJ, Q5KBM4_CRYNJ, Q5KC55_CRYNJ, Q5KCG9_CRYNJ, Q5KDY2_CRYNJ, Q5KEI1_CRYNJ, Q5KFM8_CRYNJ, Q5KG03_CRYNJ, Q5KGY8_CRYNJ, Q5KH82_CRYNJ, Q5KHJ7_CRYNJ, Q5KHX6_CRYNJ, Q5KI02_CRYNJ, Q5KKL5_CRYNJ, Q5KKS6_CRYNJ, Q5KKU1_CRYNJ, Q5KL95_CRYNJ, Q5KN93_CRYNJ, Q5KNU9_CRYNJ, Q5KNV0_CRYNJ, Q5KPG5_CRYNJ, Q5KQ74_CRYNJ -> Gluconeogenesis
Q5K7A1_CRYNJ, Q5K7F5_CRYNJ, Q5K7L4_CRYNJ, Q5K860_CRYNJ, Q5K875_CRYNJ, Q5K886_CRYNJ, Q5K928_CRYNJ, Q5K9T2_CRYNJ, Q5K9X4_CRYNJ, Q5KA08_CRYNJ, Q5KA87_CRYNJ, Q5KBE7_CRYNJ, Q5KBM4_CRYNJ, Q5KC55_CRYNJ, Q5KDY2_CRYNJ, Q5KEI1_CRYNJ, Q5KG03_CRYNJ, Q5KGY8_CRYNJ, Q5KH82_CRYNJ, Q5KHJ7_CRYNJ, Q5KI02_CRYNJ, Q5KKL5_CRYNJ, Q5KKS6_CRYNJ, Q5KKU1_CRYNJ, Q5KN93_CRYNJ, Q5KNU9_CRYNJ, Q5KNV0_CRYNJ, Q5KQ74_CRYNJ -> Gluconeogenesis
Q5K7A1_CRYNJ, Q5K7F5_CRYNJ, Q5K7L4_CRYNJ, Q5K860_CRYNJ, Q5K875_CRYNJ, Q5K886_CRYNJ, Q5K928_CRYNJ, Q5K9X4_CRYNJ, Q5KA08_CRYNJ, Q5KA87_CRYNJ, Q5KBM4_CRYNJ, Q5KC55_CRYNJ, Q5KEI1_CRYNJ, Q5KG03_CRYNJ, Q5KGY8_CRYNJ, Q5KH82_CRYNJ, Q5KKS6_CRYNJ, Q5KKU1_CRYNJ, Q5KN93_CRYNJ, Q5KQ74_CRYNJ -> Gluconeogenesis
Q5K7A1_CRYNJ, Q5K7F5_CRYNJ, Q5K860_CRYNJ, Q5K886_CRYNJ, Q5KA87_CRYNJ, Q5KEI1_CRYNJ, Q5KG03_CRYNJ, Q5KGY8_CRYNJ, Q5KKS6_CRYNJ, Q5KKU1_CRYNJ, Q5KN93_CRYNJ, Q5KQ74_CRYNJ -> Gluconeogenesis
CNH01775, CNN01755, ARP6, YAF9, EPL1, INO80, SWR1, EAF3, SWC4, EAF1, ESA1, RVB1, RVB2, Q5K7A8_CRYNJ, Q5K8A0_CRYNJ, Q5K8E7_CRYNJ, Q5K9I3_CRYNJ, Q5K9N1_CRYNJ, Q5KB82_CRYNJ, Q5KBH3_CRYNJ, Q5KCT1_CRYNJ, Q5KDX1_CRYNJ, Q5KEH4_CRYNJ, Q5KEK1_CRYNJ, Q5KFB7_CRYNJ, Q5KG60_CRYNJ, Q5KGB6_CRYNJ, Q5KHL2_CRYNJ, Q5KHQ0_CRYNJ, Q5KHQ7_CRYNJ, Q5KI50_CRYNJ, Q5KKQ5_CRYNJ, Q5KKX0_CRYNJ, Q5KLG9_CRYNJ, Q5KM84_CRYNJ, Q5KMC1_CRYNJ, Q5KNR8_CRYNJ, Q5KPJ2_CRYNJ, Q5KPT0_CRYNJ -> Mixed, incl. INO80-type complex, and H4 histone acetyltransferase complex
Q5K7F5_CRYNJ, Q5K860_CRYNJ, Q5KG03_CRYNJ, Q5KKS6_CRYNJ, Q5KQ74_CRYNJ -> Gluconeogenesis
Q5K7A1_CRYNJ, Q5K886_CRYNJ, Q5KA87_CRYNJ, Q5KEI1_CRYNJ, Q5KGY8_CRYNJ, Q5KN93_CRYNJ -> Gluconeogenesis
Q5K7L4_CRYNJ, Q5K928_CRYNJ, Q5K9X4_CRYNJ, Q5KBM4_CRYNJ, Q5KC55_CRYNJ, Q5KH82_CRYNJ -> Gluconeogenesis
CNH01775, CNN01755, ARP6, YAF9, EPL1, INO80, SWR1, EAF3, SWC4, EAF1, ESA1, RVB1, RVB2, Q5K7A8_CRYNJ, Q5K8A0_CRYNJ, Q5K9I3_CRYNJ, Q5K9N1_CRYNJ, Q5KB82_CRYNJ, Q5KBH3_CRYNJ, Q5KCT1_CRYNJ, Q5KDX1_CRYNJ, Q5KEH4_CRYNJ, Q5KEK1_CRYNJ, Q5KFB7_CRYNJ, Q5KG60_CRYNJ, Q5KHL2_CRYNJ, Q5KHQ7_CRYNJ, Q5KI50_CRYNJ, Q5KKX0_CRYNJ, Q5KLG9_CRYNJ, Q5KM84_CRYNJ, Q5KMC1_CRYNJ, Q5KPJ2_CRYNJ, Q5KPT0_CRYNJ -> INO80-type complex, and H4 histone acetyltransferase complex
Q5KDY2_CRYNJ, Q5KHJ7_CRYNJ, Q5KKL5_CRYNJ, Q5KNU9_CRYNJ, Q5KNV0_CRYNJ -> Flavin monooxygenase-like, and Gluconeogenesis
Q5K984_CRYNJ, Q5KDE8_CRYNJ, Q5KER3_CRYNJ, Q5KFK1_CRYNJ, Q5KFK2_CRYNJ -> Gluconeogenesis
CNF02085, SDHF3_CRYNJ, Q5K7U4_CRYNJ, Q5K996_CRYNJ, Q5KAC4_CRYNJ, Q5KCT6_CRYNJ, Q5KES6_CRYNJ, Q5KGM1_CRYNJ, Q5KGS0_CRYNJ, Q5KNP3_CRYNJ -> Mixed, incl. Complex 1 LYR protein domain, and Fungal trichothecene efflux pump (TRI12)
Q5K996_CRYNJ, Q5KAC4_CRYNJ, Q5KES6_CRYNJ, Q5KGS0_CRYNJ, Q5KNP3_CRYNJ -> Mixed, incl. Fungal trichothecene efflux pump (TRI12), and Tricarboxylate secondary active transmembrane transporter activity
CNH01775, CNN01755, ARP6, YAF9, EPL1, INO80, SWR1, EAF3, SWC4, EAF1, ESA1, RVB1, RVB2, Q5K7A8_CRYNJ, Q5K8A0_CRYNJ, Q5K9I3_CRYNJ, Q5K9N1_CRYNJ, Q5KB82_CRYNJ, Q5KCT1_CRYNJ, Q5KDX1_CRYNJ, Q5KEH4_CRYNJ, Q5KEK1_CRYNJ, Q5KFB7_CRYNJ, Q5KHL2_CRYNJ, Q5KHQ7_CRYNJ, Q5KI50_CRYNJ, Q5KLG9_CRYNJ, Q5KMC1_CRYNJ, Q5KPJ2_CRYNJ -> INO80-type complex, and H4 histone acetyltransferase complex
CNA06665, CNG01325, Q5K708_CRYNJ, Q5K744_CRYNJ, Q5K7C4_CRYNJ, Q5K7C6_CRYNJ, Q5K7L1_CRYNJ, Q5K9N2_CRYNJ, Q5KAF7_CRYNJ, Q5KCW1_CRYNJ, Q5KJP6_CRYNJ, Q5KK22_CRYNJ, Q5KK65_CRYNJ, Q5KKL4_CRYNJ, Q5KKZ2_CRYNJ, Q5KLI9_CRYNJ, Q5KN80_CRYNJ -> Mixed, incl. Thioesterase domain, and Protein homotetramerization
CNA06665, CNG01325, Q5K708_CRYNJ, Q5K744_CRYNJ, Q5K7C4_CRYNJ, Q5K7C6_CRYNJ, Q5K7L1_CRYNJ, Q5KAF7_CRYNJ, Q5KJP6_CRYNJ, Q5KK22_CRYNJ, Q5KLI9_CRYNJ, Q5KN80_CRYNJ -> Mixed, incl. Thioesterase domain, and Protein homotetramerization
CNA06665, CNG01325, Q5K708_CRYNJ, Q5KAF7_CRYNJ, Q5KJP6_CRYNJ, Q5KN80_CRYNJ -> Thioesterase domain, and Protein homotetramerization
Q5K744_CRYNJ, Q5K7C4_CRYNJ, Q5K7C6_CRYNJ, Q5K7L1_CRYNJ, Q5KK22_CRYNJ, Q5KLI9_CRYNJ -> Uncharacterized
CNN01755, YAF9, EPL1, EAF3, SWC4, ESA1, Q5K7A8_CRYNJ, Q5K8A0_CRYNJ, Q5K9N1_CRYNJ, Q5KB82_CRYNJ, Q5KI50_CRYNJ -> H4 histone acetyltransferase complex
CNM01115, Q5K895_CRYNJ, Q5K9Y0_CRYNJ, Q5KBK4_CRYNJ, Q5KC38_CRYNJ, Q5KCR2_CRYNJ, Q5KDJ5_CRYNJ, Q5KE06_CRYNJ, Q5KGR2_CRYNJ, Q5KH69_CRYNJ, Q5KHD0_CRYNJ, Q5KIA4_CRYNJ, Q5KIG5_CRYNJ, Q5KJN6_CRYNJ, Q5KMB8_CRYNJ, Q5KNZ6_CRYNJ -> Mixed, incl. Amidohydrolase 3, and O-glycosylation of TSR domain-containing proteins
CNM01115, Q5K9Y0_CRYNJ, Q5KCR2_CRYNJ, Q5KDJ5_CRYNJ, Q5KE06_CRYNJ, Q5KGR2_CRYNJ, Q5KH69_CRYNJ, Q5KIA4_CRYNJ, Q5KIG5_CRYNJ, Q5KMB8_CRYNJ -> Mixed, incl. O-glycosylation of TSR domain-containing proteins, and Response to cold
Q5K9Y0_CRYNJ, Q5KCR2_CRYNJ, Q5KH69_CRYNJ, Q5KIA4_CRYNJ, Q5KIG5_CRYNJ -> O-glycosylation of TSR domain-containing proteins, and Response to cold
Q5K895_CRYNJ, Q5KBK4_CRYNJ, Q5KC38_CRYNJ, Q5KHD0_CRYNJ, Q5KJN6_CRYNJ, Q5KNZ6_CRYNJ -> Mixed, incl. Amidohydrolase 3, and Regulation of cell-substrate adhesion
CNN01755, YAF9, EPL1, EAF3, SWC4, Q5K8A0_CRYNJ -> H4 histone acetyltransferase complex
CNE01185, CNC03925, CNE04915, CNH02465, CNL06075, CNL05865, CNH01035, Q5K8C2_CRYNJ, Q5K9Q8_CRYNJ, Q5KAA2_CRYNJ, Q5KAM8_CRYNJ, Q5KAP3_CRYNJ, Q5KB32_CRYNJ, Q5KB36_CRYNJ, Q5KBR3_CRYNJ, Q5KCA6_CRYNJ, Q5KD27_CRYNJ, Q5KEP1_CRYNJ, Q5KER6_CRYNJ, Q5KG88_CRYNJ, Q5KGB7_CRYNJ, Q5KHG3_CRYNJ, Q5KIF9_CRYNJ, Q5KJE9_CRYNJ, Q5KJG3_CRYNJ, Q5KJP9_CRYNJ, Q5KMR0_CRYNJ, Q5KMY1_CRYNJ, Q5KP09_CRYNJ, Q5KP29_CRYNJ, Q5KP52_CRYNJ, Q5KPL8_CRYNJ, Q5KQ56_CRYNJ -> Mostly uncharacterized, incl. Transport of organic anions, and Transmembrane protein 41A/B
CNE01185, CNH02465, CNL06075, CNL05865, CNH01035, Q5K8C2_CRYNJ, Q5K9Q8_CRYNJ, Q5KAM8_CRYNJ, Q5KAP3_CRYNJ, Q5KB32_CRYNJ, Q5KB36_CRYNJ, Q5KBR3_CRYNJ, Q5KCA6_CRYNJ, Q5KD27_CRYNJ, Q5KER6_CRYNJ, Q5KG88_CRYNJ, Q5KGB7_CRYNJ, Q5KHG3_CRYNJ, Q5KIF9_CRYNJ, Q5KJE9_CRYNJ, Q5KMR0_CRYNJ, Q5KMY1_CRYNJ, Q5KP09_CRYNJ, Q5KP29_CRYNJ, Q5KPL8_CRYNJ -> Mixed, incl. Transmembrane protein 41A/B, and Endosomal transport
CNL05865, Q5K8C2_CRYNJ, Q5K9Q8_CRYNJ, Q5KAM8_CRYNJ, Q5KAP3_CRYNJ, Q5KB36_CRYNJ, Q5KD27_CRYNJ, Q5KG88_CRYNJ, Q5KGB7_CRYNJ, Q5KHG3_CRYNJ, Q5KIF9_CRYNJ, Q5KMR0_CRYNJ, Q5KP09_CRYNJ, Q5KP29_CRYNJ, Q5KPL8_CRYNJ -> Mixed, incl. Transmembrane protein 41A/B, and ATP dependent DNA ligase domain
CNL05865, Q5KAM8_CRYNJ, Q5KB36_CRYNJ, Q5KMR0_CRYNJ, Q5KP29_CRYNJ -> Mixed, incl. Transmembrane protein 41A/B, and Replication fork protection
Q5K9Q8_CRYNJ, Q5KAP3_CRYNJ, Q5KD27_CRYNJ, Q5KG88_CRYNJ, Q5KIF9_CRYNJ -> Mixed, incl. Von Willebrand factor A-like domain superfamily
CNE01185, CNL06075, Q5KB32_CRYNJ, Q5KBR3_CRYNJ, Q5KCA6_CRYNJ, Q5KMY1_CRYNJ -> Mixed, incl. Glycosphingolipid metabolic process, and Late endosome to vacuole transport via multivesicular body sorting pathway
CNC03925, CNE04915, Q5KAA2_CRYNJ, Q5KEP1_CRYNJ, Q5KJG3_CRYNJ, Q5KJP9_CRYNJ, Q5KP52_CRYNJ, Q5KQ56_CRYNJ -> Mixed, incl. Transport of organic anions, and Glyoxalase/Bleomycin resistance protein/Dihydroxybiphenyl dioxygenase
CNH01775, ARP6, INO80, SWR1, EAF1, RVB1, RVB2, Q5K9I3_CRYNJ, Q5KCT1_CRYNJ, Q5KEH4_CRYNJ, Q5KHL2_CRYNJ, Q5KLG9_CRYNJ, Q5KMC1_CRYNJ, Q5KPJ2_CRYNJ -> INO80-type complex
ARP6, SWR1, RVB1, RVB2, Q5KEH4_CRYNJ -> Swr1 complex
INO80, Q5K9I3_CRYNJ, Q5KLG9_CRYNJ, Q5KMC1_CRYNJ, Q5KPJ2_CRYNJ -> Ino80 complex
CNH01875, RAD5, Q5K6Z9_CRYNJ, Q5K8L9_CRYNJ, Q5K960_CRYNJ, Q5KAH9_CRYNJ, Q5KAW3_CRYNJ, Q5KCD2_CRYNJ, Q5KCR8_CRYNJ, Q5KCX1_CRYNJ, Q5KE30_CRYNJ, Q5KIM0_CRYNJ, Q5KIW9_CRYNJ, Q5KJH7_CRYNJ, Q5KL97_CRYNJ, Q5KMN8_CRYNJ -> SNF2, N-terminal, and ISWI-type complex
Q5K6Z9_CRYNJ, Q5K8L9_CRYNJ, Q5K960_CRYNJ, Q5KAH9_CRYNJ, Q5KAW3_CRYNJ, Q5KCR8_CRYNJ, Q5KCX1_CRYNJ, Q5KE30_CRYNJ, Q5KIM0_CRYNJ, Q5KL97_CRYNJ, Q5KMN8_CRYNJ -> SNF2, N-terminal, and ISWI-type complex
Q5K960_CRYNJ, Q5KAW3_CRYNJ, Q5KCR8_CRYNJ, Q5KIM0_CRYNJ, Q5KL97_CRYNJ -> ISWI-type complex, and Mitotic recombination
